UDP-α-D-xylose biosynthesis

Organism: Olea europaea var. sylvestris
Source: Oeuropaea_sylvestrisCyc enzyme list, placed on PMN pathways by enzyme name (computationally predicted pathway/genome database)

Steps:
[UDP-α-D-glucuronate biosynthesis (from UDP-glucose)]
1. UDP-α-D-glucose + H2O + 2 NAD+ => UDP-α-D-glucuronate + 2 NADH + 3 H+ (EC 1.1.1.22; UGD-RXN)
   enzyme: UDP-glucose 6-dehydrogenase, encoded by Oeu033390.1, Oeu062153.1, Oeu039121.1, Oeu010243.1, Oeu062486.1, Oeu052114.1, Oeu007057.5
2. UDP-α-D-glucuronate + H+ => UDP-α-D-xylose + CO2 (EC 4.1.1.35; UDP-GLUCURONATE-DECARBOXYLASE-RXN)
   enzyme: UDP-xylose synthase, encoded by Oeu010643.2, Oeu035682.1, Oeu010668.1, Oeu010669.1, Oeu008376.3, Oeu048337.1, Oeu023871.2, Oeu023729.1, Oeu038983.3, Oeu007620.1, Oeu049190.1, Oeu016797.1, Oeu059703.1, Oeu060061.1, Oeu046679.1, Oeu033240.1

Genes (23): Oeu033390.1, Oeu062153.1, Oeu039121.1, Oeu010243.1, Oeu062486.1, Oeu052114.1, Oeu007057.5, Oeu010643.2, Oeu035682.1, Oeu010668.1, Oeu010669.1, Oeu008376.3, Oeu048337.1, Oeu023871.2, Oeu023729.1, Oeu038983.3, Oeu007620.1, Oeu049190.1, Oeu016797.1, Oeu059703.1, Oeu060061.1, Oeu046679.1, Oeu033240.1

Identifier: PWY-4821
Synonyms: UDP-xylose biosynthesis; UDP-D-xylose biosynthesis
Pathway class: UDP-sugar Biosynthesis
Part of: UDP-sugars interconversion
Sub-pathways: UDP-α-D-glucuronate biosynthesis (from UDP-glucose)
Linked pathways: UDP-α-D-glucose -> UDP-α-D-glucose biosynthesis I
Evidence in the reference record: computational

Summary (from the reference record of this pathway):
General Information: UDP-xylose (UDP-Xyl) is a nucleotide sugar involved in the synthesis of diverse plant cell wall hemicellulose (xyloglucan, xylan) and minor plant metabolites. Moreover, UDP-Xyl is required for the synthesis of glycoproteins, animal proteoglycans and fungal polysaccharides (for review see [PMID 12481102]). This Pathway in Plants: In plants, the biosynthesis of UDP-Xyl occurs both in the cytosol and in membrane-bound compartments. The major biosynthesis route occurs through the conversion of UDP-glucose (UDP-Glc). This conversion involves two enzymatic steps: the oxidation of UDP-Glc to UDP-glucuronate (UDP-GlcA) by a UDP-Glc dehydrogenase and the subsequent decarboxylation to UDP-Xyl by a UDP-GlcA decarboxylase. Regulation of these enzymes is important in understanding the partitioning of carbon into hemicellulose away from starch, sucrose and cellulose, which are irreversible processes. Biochemical evidence suggests that the timing of expression of UDP-Glc dehydrogenase and to some extent that of UDP-GlcA decarboxylase may control the flux of carbon into hemicellulose in vascular differentiating tissues. Key Notes on the Enzymes: In plants, two different types of UDP-Glc dehydrogenases have been identified so far: the first type, exemplified by the UDP-Glc dehydrogenase isolated from soybean nodules [PMID 8938413], has a unique catalytic activity towards UDP-Glc (EC 1.1.1.22); the second type exemplified by the mammalian-like tobacco dehydrogenase [PMID 15821883] has dual dehydrogenase activities towards UDP-Glc (EC 1.1.1.22) and ethanol (EC 1.1.1.1). Similarly, biochemical analysis of UDP-glucuronate decarboxylases suggests that this enzyme may come in different forms [PMID 15821883].
